Organism: Sus scrofa

Inferred computationally, by protein orthology, from the curated human pathway; names of forms and residue numbers follow that pathway's proteins.

Steps:

Step 1. AAC1 imports a proton
Reaction: H+ [mitochondrial intermembrane space] -> H+ [mitochondrial matrix]
Catalyst: SLC25A4 [mitochondrial inner membrane], proton transmembrane transporter activity
Activated by: LCFA(-) [mitochondrial inner membrane]
Inhibitors (-): ADP [cytosol]
Where:
  LCFA(-) = long-chain fatty acid anion
PMID: 37449547, 34758268, 31341297, 37762012
Follows, from another pathway: Electron transfer from reduced cytochrome c to molecular oxygen; NADH enters the respiratory chain at Complex I; Electron transfer from ubiquinol to cytochrome c of complex III

Genes (sub-pathways included) (6): LOC100519130, SLC25A14, SLC25A27, SLC25A4, UCP2, UCP3

Name of the pathway: Mitochondrial Uncoupling
Reactome R-SSC-166187; GO: adaptive thermogenesis (GO:1990845)

Part of: Aerobic respiration and respiratory electron transport
Contains the pathways:
- The fatty acid cycling model
- Oleoyl-phe metabolism

PMID: 16098826, 27374330, 14715917, 14603310, 16604074, 21068725, 34758268, 19076430, 16005426, 15886331, 22524567, 15111103, 15738989